# Starch and sucrose metabolism - Candidatus Rickettsiella viridis
KEGG pathway rvi00500
Organism: Candidatus Rickettsiella viridis (Prokaryotes > Bacteria > other Gammaproteobacteria > Rickettsiella)
The steps and any description are KEGG's general ones. This genome's genes are matched to them by orthology.
Class: Metabolism > Carbohydrate metabolism

Reactions:
  D-Glucose 1-phosphate => UDP-glucose. UTP + D-Glucose 1-phosphate <=> Diphosphate + UDP-glucose (R00289, EC 2.7.7.9). Catalysed by UTP--glucose-1-phosphate uridylyltransferase: galU (RVIR1_11690).
  D-Glucose 1-phosphate <=> D-Glucose 6-phosphate (R08639, EC 5.4.2.2). Catalysed by phosphomannomutase / phosphoglucomutase: algC (RVIR1_03820).
  D-Glucose 6-phosphate <=> D-Fructose 6-phosphate (R00771, EC 5.3.1.9). Catalysed by glucose-6-phosphate isomerase: pgi (RVIR1_11320).
